One subsystem of EMBL GEMs Sphingomonas taxi ATCC 55669, a genome-scale metabolic model of Sphingomonas taxi ATCC 55669: 12 reactions and 12 genes.
The model file names no subsystems; reactions are grouped by the subsystem or pathway that their identifiers have in BiGG, VMH, KEGG or MetaCyc, so a group may be only a fragment of its pathway.

1. Glucose 6-phosphate dehydrogenase, EC 1.1.1.49
   D-Glucose 6-phosphate + NADP+ ⇌ 6-phospho-D-glucono-1,5-lactone + H+ + NADPH  (cytosol)
   Genes: WP_038659959.1

2. 6-phosphogluconolactonase, EC 3.1.1.31
   6-phospho-D-glucono-1,5-lactone + H2O → 6-Phospho-D-gluconate + H+  (cytosol)
   Genes: WP_038659963.1 or WP_038661579.1

3. 6-phosphogluconate dehydratase, EC 4.2.1.12
   6-Phospho-D-gluconate → 2-Dehydro-3-deoxy-D-gluconate 6-phosphate + H2O  (cytosol)
   Genes: WP_038659966.1

4. 2-dehydro-3-deoxy-phosphogluconate aldolase, EC 4.1.2.55
   2-Dehydro-3-deoxy-D-gluconate 6-phosphate → Glyceraldehyde 3-phosphate + Pyruvate  (cytosol)
   Genes: WP_038659972.1

5. Transaldolase, EC 2.2.1.2
   Glyceraldehyde 3-phosphate + Sedoheptulose 7-phosphate ⇌ D-Erythrose 4-phosphate + D-Fructose 6-phosphate  (cytosol)
   Genes: WP_038660669.1

6. Transketolase, EC 2.2.1.1
   D-Erythrose 4-phosphate + D-Xylulose 5-phosphate ⇌ D-Fructose 6-phosphate + Glyceraldehyde 3-phosphate  (cytosol)
   Genes: WP_038660672.1

7. Transketolase, EC 2.2.1.1
   Alpha-D-Ribose 5-phosphate + D-Xylulose 5-phosphate ⇌ Glyceraldehyde 3-phosphate + Sedoheptulose 7-phosphate  (cytosol)
   Genes: WP_038660672.1

8. Phosphogluconate dehydrogenase, EC 1.1.1.44
   6-Phospho-D-gluconate + NADP+ → CO2 + NADPH + D-Ribulose 5-phosphate  (cytosol)
   Genes: WP_038660666.1

9. Ribulose 5-phosphate 3-epimerase, EC 5.1.3.1
   D-Ribulose 5-phosphate ⇌ D-Xylulose 5-phosphate  (cytosol)
   Genes: WP_038664222.1

10. Ribose-5-phosphate isomerase, EC 5.3.1.6
   Alpha-D-Ribose 5-phosphate ⇌ D-Ribulose 5-phosphate  (cytosol)
   Genes: WP_038660675.1 or WP_038663816.1

11. Glucose 6 phosphate isomerase, EC 5.3.1.9
   D-Glucose 6-phosphate ⇌ Beta D glucose 6 phosphate  (cytosol)
   Genes: WP_038663079.1

12. Beta-D-Glucose-6-phosphate NADP+ 1-oxoreductase, EC 1.1.1.49
   NADP+ + Beta D glucose 6 phosphate → 6-phospho-D-glucono-1,5-lactone + H+ + NADPH  (cytosol)
   Genes: WP_038659959.1

Genes: WP_038659972.1, WP_038659966.1, WP_038659959.1, WP_038663079.1, WP_038660666.1, WP_038659963.1, WP_038661579.1, WP_038664222.1, WP_038660675.1, WP_038663816.1, WP_038660669.1, WP_038660672.1

Subsystem: Pentose phosphate pathway